(R)-pantothenate biosynthesis in Trebonia kvetii

Class: Cofactor biosynthesis. Proteins placed by automatic annotation (unreviewed entries).

Sub-pathway: (R)-pantoate from 3-methyl-2-oxobutanoate
Step 1 of 2: 3-methyl-2-oxobutanoate hydroxymethyltransferase (EC 2.1.2.11). Genes: panB (EAS64_34860, A0A6P2BPM2)
  (6R)-5,10-methylene-5,6,7,8-tetrahydrofolate + 3-methyl-2-oxobutanoate + H2O = 2-dehydropantoate + (6S)-5,6,7,8-tetrahydrofolate [RHEA:11824]
Step 2 of 2: 2-dehydropantoate 2-reductase (EC 1.1.1.169). Genes: EAS64_07905 (A0A6P2C856), EAS64_06270 (A0A6P2C8U0)
  (R)-pantoate + NADP(+) = 2-dehydropantoate + NADPH + H(+) [RHEA:16233]

Sub-pathway: (R)-pantothenate from (R)-pantoate and beta-alanine
Step 1 of 1: pantoate--beta-alanine ligase (AMP-forming) (EC 6.3.2.1). Genes: panC (EAS64_39420, A0A6P2BNN2)
  (R)-pantoate + beta-alanine + ATP = (R)-pantothenate + AMP + diphosphate + H(+) [RHEA:10912]
